A KEGG organism pathway
Organism: Paenibacillus lycopersici (Prokaryotes > Bacteria > Bacilli > Paenibacillus)
Projected from a reference pathway through KEGG orthologs, so not all of it need apply to this organism.

Reactions:
* Formaldehyde => Formate. Formaldehyde + NAD+ + H2O <=> Formate + NADH + H+ (R00604, EC 1.2.1.46). Catalysed by glutathione-independent formaldehyde dehydrogenase: fdhA (GXP70_19700).
* Chloroacetaldehyde => Chloroacetic acid. Chloroacetaldehyde + NAD+ + H2O <=> Chloroacetic acid + NADH + H+ (R05286, EC 1.2.1.3). Catalysed by aldehyde dehydrogenase (NAD+): GXP70_14110, GXP70_22655.
* trans-3-Chloro-2-propene-1-ol => trans-3-Chloroallyl aldehyde. trans-3-Chloro-2-propene-1-ol + NAD+ <=> trans-3-Chloroallyl aldehyde + NADH + H+ (R05233, EC 1.1.1.1). Catalysed by alcohol dehydrogenase: GXP70_14115.
* trans-3-Chloroallyl aldehyde => trans-3-Chloroacrylic acid. trans-3-Chloroallyl aldehyde + H2O <=> trans-3-Chloroacrylic acid + 2 H+ (R05237, EC 1.2.1.3). Catalysed by aldehyde dehydrogenase (NAD+): GXP70_14110, GXP70_22655.
* cis-3-Chloro-2-propene-1-ol => cis-3-Chloroallyl aldehyde. cis-3-Chloro-2-propene-1-ol + NAD+ <=> cis-3-Chloroallyl aldehyde + NADH + H+ (R05234, EC 1.1.1.1). Catalysed by alcohol dehydrogenase: GXP70_14115.
* cis-3-Chloroallyl aldehyde => cis-3-Chloroacrylic acid. cis-3-Chloroallyl aldehyde + H2O <=> cis-3-Chloroacrylic acid + 2 H+ (R05238, EC 1.2.1.3). Catalysed by aldehyde dehydrogenase (NAD+): GXP70_14110, GXP70_22655.

The pathway described above: Chloroalkane and chloroalkene degradation - Paenibacillus lycopersici
KEGG pathway plyc00625
Class: Metabolism > Xenobiotics biodegradation and metabolism
